One subsystem of 16bestgem Nannochloropsis gaditana, a genome-scale metabolic model of Microchloropsis gaditana: 3 reactions and 9 genes.

1. d-lactate dehydrogenase
   (R)-lactate + NAD+ <=> pyruvate + NADH + H+  (cytosol)
   Genes: (Naga_100083g18) or (Naga_100082g16) or (Naga_100154g1) or (Naga_101636g1) or (Naga_100032g45)

2. alanine aminotransferase
   2-oxoglutarate + L-alanine <=> L-glutamate + pyruvate  (cytosol)
   Genes: (Naga_100127g11) or (Naga_100020g17) or (Naga_100127g11 and Naga_100020g17)

3. glutamate dehydrogenase
   H2O + L-glutamate + NAD+ <=> 2-oxoglutarate + ammonium + NADH + H+  (cytosol)
   Genes: (Naga_100203g6) or (Naga_100063g22)

Genes: Naga_100127g11, Naga_100020g17, Naga_100083g18, Naga_100082g16, Naga_100154g1, Naga_101636g1, Naga_100032g45, Naga_100203g6, Naga_100063g22

Subsystem: L-alanine degradation II (to D-lactate)